A KEGG organism pathway
Organism: Desulfatibacillum aliphaticivorans (Prokaryotes > Bacteria > Thermodesulfobacteriota > Desulfatibacillum)
Derived from the reference map by orthology, which does not show that the pathway is active here.

Genes
* Dalk_0909: Acyl-CoA transferase [K01796; EC 5.1.99.4]
* Dalk_0066: Long-chain-fatty-acid CoA ligase (AMP-forming) [K01897; EC 6.2.1.3]
* Dalk_0694: Long-chain-fatty-acid CoA ligase (AMP-forming) [K01897; EC 6.2.1.3]
* Dalk_0726: AMP-dependent CoA ligase/synthetase [K01897; EC 6.2.1.3]
* Dalk_0853: Long-chain-fatty-acid CoA ligase (AMP-forming) [K01897; EC 6.2.1.3]
* Dalk_0939: Long-chain-fatty-acid CoA ligase (AMP-forming) [K01897; EC 6.2.1.3]
* Dalk_1136: AMP-dependent CoA ligase/synthetase [K01897; EC 6.2.1.3]
* Dalk_1159: Long-chain-fatty-acid CoA ligase (AMP-forming) [K01897; EC 6.2.1.3]
* Dalk_1587: Long-chain-fatty-acid CoA ligase (AMP-forming) [K01897; EC 6.2.1.3]
* Dalk_2036: Long-chain-fatty-acid CoA ligase (AMP-forming) [K01897; EC 6.2.1.3]
* Dalk_2313: Long-chain-fatty-acid CoA ligase (AMP-forming) [K01897; EC 6.2.1.3]
* Dalk_2656: AMP-dependent CoA ligase/synthetase [K01897; EC 6.2.1.3]
* Dalk_2998: Putative AMP-dependent Co-A ligase/synthetase [K01897; EC 6.2.1.3]
* Dalk_3104: Long-chain-fatty-acid CoA ligase (AMP-forming) [K01897; EC 6.2.1.3]
* Dalk_3213: Long-chain-fatty-acid CoA ligase (AMP-forming) [K01897; EC 6.2.1.3]
* Dalk_3333: Long-chain-fatty-acid CoA ligase (AMP-forming) [K01897; EC 6.2.1.3]
* Dalk_3803: Long-chain-fatty-acid CoA ligase (AMP-forming) [K01897; EC 6.2.1.3]
* Dalk_3886: Long-chain-fatty-acid CoA ligase (AMP-forming) [K01897; EC 6.2.1.3]
* Dalk_4148: Putative AMP-dependent Co-A ligase/synthetase [K01897; EC 6.2.1.3]
* Dalk_4460: Putative AMP-dependent Co-A ligase/synthetase [K01897; EC 6.2.1.3]
* Dalk_4640: Long-chain-fatty-acid CoA ligase (AMP-forming) [K01897; EC 6.2.1.3]
* Dalk_4880: Long-chain-fatty-acid CoA ligase (AMP-forming) [K01897; EC 6.2.1.3]
* Dalk_3178: FAD linked oxidase domain protein [K00803; EC 2.5.1.26]
* Dalk_3885: Male sterility domain protein [K13356; EC 1.2.1.84]
* Dalk_1934: Isocitrate dehydrogenase, NADP-dependent [K00031; EC 1.1.1.42]
* Dalk_3792: pyruvate carboxyltransferase [K01640; EC 4.1.3.4]
* Dalk_3796: pyruvate carboxyltransferase [K01640; EC 4.1.3.4]

Name of this pathway: Peroxisome - Desulfatibacillum aliphaticivorans
KEGG pathway dal04146
Class: Cellular Processes > Transport and catabolism

Peroxisomes are essential organelles that play a key role in redox signalling and lipid homeostasis. They contribute to many crucial metabolic processes such as fatty acid oxidation, biosynthesis of ether lipids and free radical detoxification. The biogenesis of peroxisomes starts with the early peroxins PEX3, PEX16 and PEX19 and proceeds via several steps. The import of membrane proteins into peroxisomes needs PEX19 for recognition, targeting and insertion via docking at PEX3. Matrix proteins in the cytosol are recognized by peroxisomal targeting signals (PTS) and transported to the docking complex at the peroxisomal membrane. Peroxisomes' deficiencies lead to severe and often fatal inherited peroxisomal disorders (PD). PDs are usually classified in two groups. The first group is disorders of peroxisome biogenesis which include Zellweger syndrome, and the second group is single peroxisomal enzyme deficiencies.
